Organism: Danio rerio. Proteins placed by automatic annotation (unreviewed entries).

Sub-pathway: CDP-diacylglycerol from sn-glycerol 3-phosphate
Step 1 of 3: glycerol-3-phosphate 1-O-acyltransferase (EC 2.3.1.15). Genes: gpam (E7F6M7)
  sn-glycerol 3-phosphate + an acyl-CoA = a 1-acyl-sn-glycero-3-phosphate + CoA [RHEA:15325]
  sn-glycerol 3-phosphate + hexadecanoyl-CoA = 1-hexadecanoyl-sn-glycero-3-phosphate + CoA [RHEA:35723]
  sn-glycerol 3-phosphate + (9Z)-octadecenoyl-CoA = 1-(9Z-octadecenoyl)-sn-glycero-3-phosphate + CoA [RHEA:37199]
  dodecanoyl-CoA + sn-glycerol 3-phosphate = 1-dodecanoyl-sn-glycerol 3-phosphate + CoA [RHEA:35727]
  (9Z,12Z)-octadecadienoyl-CoA + sn-glycerol 3-phosphate = 1-(9Z,12Z)-octadecadienoyl-sn-glycero-3-phosphate + CoA [RHEA:37203]
  sn-glycerol 3-phosphate + octadecanoyl-CoA = 1-octadecanoyl-sn-glycero-3-phosphate + CoA [RHEA:37195]
  1-acyl-sn-glycero-3-phospho-(1'-sn-glycerol) + an acyl-CoA = a 1,2-diacyl-sn-glycero-3-phospho-(1'-sn-glycerol) + CoA [RHEA:33203]
Step 3 of 3: phosphatidate cytidylyltransferase (EC 2.7.7.41). Genes: cds1 (A0A8M1Q7N6)
  a 1,2-diacyl-sn-glycero-3-phosphate + CTP + H(+) = a CDP-1,2-diacyl-sn-glycerol + diphosphate [RHEA:16229]
  1-octadecanoyl-2-(4Z,7Z,10Z,13Z,16Z,19Z-docosahexaenoyl)-sn-glycero-3-phosphate + CTP + H(+) = 1-octadecanoyl-2-(4Z,7Z,10Z,13Z,16Z,19Z-docosahexaenoyl)-sn-glycero-3-cytidine-5'-diphosphate + diphosphate [RHEA:45668]
  1-hexadecanoyl-2-(5Z,8Z,11Z,14Z-eicosatetraenoyl)-sn-glycero-3-phosphate + CTP + H(+) = 1-hexadecanoyl-2-(5Z,8Z,11Z,14Z-eicosatetraenoyl)-sn-glycero-3-cytidine-5'-diphosphate + diphosphate [RHEA:45652]
  1,2-di-(9Z,12Z-octadecadienoyl)-sn-glycero-3-phosphate + CTP + H(+) = 1,2-di-(9Z,12Z-octadecadienoyl)-sn-glycero-3-cytidine-5'-diphosphate + diphosphate [RHEA:45672]
  1-octadecanoyl-2-(9Z-octadecenoyl)-sn-glycero-3-phosphate + CTP + H(+) = 1-octadecanoyl-2-(9Z-octadecenoyl)-sn-glycero-3-cytidine-5'-diphosphate + diphosphate [RHEA:45664]
  1,2-di-(9Z-octadecenoyl)-sn-glycero-3-phosphate + CTP + H(+) = 1,2-di-(9Z-octadecenoyl)-sn-glycero-3-cytidine-5'-diphosphate + diphosphate [RHEA:45676]
  1-octadecanoyl-2-(5Z,8Z,11Z,14Z-eicosatetraenoyl)-sn-glycero-3-phosphate + CTP + H(+) = 1-octadecanoyl-2-(5Z,8Z,11Z,14Z-eicosatetraenoyl)-sn-glycero-3-cytidine-5'-diphosphate + diphosphate [RHEA:45648]
  1,2-di-(5Z,8Z,11Z,14Z)-eicosatetraenoyl-sn-glycero-3-phosphate + CTP + H(+) = 1,2-di-(5Z,8Z,11Z,14Z-eicosatetraenoyl)-sn-glycero-3-cytidine-5'-diphosphate + diphosphate [RHEA:45656]
  1-octadecanoyl-2-(9Z,12Z-octadecadienoyl)-sn-glycero-3-phosphate + CTP + H(+) = 1-octadecanoyl-2-(9Z,12Z-octadecadienoyl)-sn-glycero-3-cytidine-5'-diphosphate + diphosphate [RHEA:45660]
Step 3 of 3: phosphatidate cytidylyltransferase (EC 2.7.7.41). Genes: cds2 (Q7SXP9)
  a 1,2-diacyl-sn-glycero-3-phosphate + CTP + H(+) = a CDP-1,2-diacyl-sn-glycerol + diphosphate [RHEA:16229]
  1-octadecanoyl-2-(4Z,7Z,10Z,13Z,16Z,19Z-docosahexaenoyl)-sn-glycero-3-phosphate + CTP + H(+) = 1-octadecanoyl-2-(4Z,7Z,10Z,13Z,16Z,19Z-docosahexaenoyl)-sn-glycero-3-cytidine-5'-diphosphate + diphosphate [RHEA:45668]
  1,2-di-(9Z,12Z-octadecadienoyl)-sn-glycero-3-phosphate + CTP + H(+) = 1,2-di-(9Z,12Z-octadecadienoyl)-sn-glycero-3-cytidine-5'-diphosphate + diphosphate [RHEA:45672]
  1,2-di-(9Z-octadecenoyl)-sn-glycero-3-phosphate + CTP + H(+) = 1,2-di-(9Z-octadecenoyl)-sn-glycero-3-cytidine-5'-diphosphate + diphosphate [RHEA:45676]
  1-hexadecanoyl-2-(5Z,8Z,11Z,14Z-eicosatetraenoyl)-sn-glycero-3-phosphate + CTP + H(+) = 1-hexadecanoyl-2-(5Z,8Z,11Z,14Z-eicosatetraenoyl)-sn-glycero-3-cytidine-5'-diphosphate + diphosphate [RHEA:45652]
  1-octadecanoyl-2-(5Z,8Z,11Z,14Z-eicosatetraenoyl)-sn-glycero-3-phosphate + CTP + H(+) = 1-octadecanoyl-2-(5Z,8Z,11Z,14Z-eicosatetraenoyl)-sn-glycero-3-cytidine-5'-diphosphate + diphosphate [RHEA:45648]
  1-octadecanoyl-2-(9Z,12Z-octadecadienoyl)-sn-glycero-3-phosphate + CTP + H(+) = 1-octadecanoyl-2-(9Z,12Z-octadecadienoyl)-sn-glycero-3-cytidine-5'-diphosphate + diphosphate [RHEA:45660]
  1,2-di-(5Z,8Z,11Z,14Z)-eicosatetraenoyl-sn-glycero-3-phosphate + CTP + H(+) = 1,2-di-(5Z,8Z,11Z,14Z-eicosatetraenoyl)-sn-glycero-3-cytidine-5'-diphosphate + diphosphate [RHEA:45656]
  1-octadecanoyl-2-(9Z-octadecenoyl)-sn-glycero-3-phosphate + CTP + H(+) = 1-octadecanoyl-2-(9Z-octadecenoyl)-sn-glycero-3-cytidine-5'-diphosphate + diphosphate [RHEA:45664]

Not placed at a step:
Other members. Genes: cds2 (A0A8M1PIZ7)

Pathway: CDP-diacylglycerol biosynthesis (phospholipid metabolism) in Danio rerio.
